Flagellar assembly - Rodentibacter haemolyticus
KEGG pathway rhae02040
Organism: Rodentibacter haemolyticus (Prokaryotes > Bacteria > other Gammaproteobacteria > Rodentibacter)
Projected from a reference pathway through KEGG orthologs, so not all of it need apply to this organism.
Only part of this genome's gene assignments is listed here.
Class: Cellular Processes > Cell motility

Genes:
  rpoD (IHV77_07995): RNA polymerase primary sigma factor [K03086]
